L-methionine biosynthesis via salvage pathway in Mesorhizobium atlanticum

Class: Amino-acid biosynthesis. Proteins placed by automatic annotation (unreviewed entries).

Sub-pathway: L-methionine from S-methyl-5-thio-alpha-D-ribose 1-phosphate
Step 1 of 6: S-methyl-5-thioribose-1-phosphate isomerase (EC 5.3.1.23). Genes: mtnA (DPM35_04225, A0A330GYQ2)
  5-(methylsulfanyl)-alpha-D-ribose 1-phosphate = 5-(methylsulfanyl)-D-ribulose 1-phosphate [RHEA:19989]
  5-deoxy-alpha-D-ribose 1-phosphate = 5-deoxy-D-ribulose 1-phosphate [RHEA:61296]
